# Chlorocyclohexane and chlorobenzene degradation - Metallosphaera tengchongensis
KEGG pathway mten00361
Organism: Metallosphaera tengchongensis (Prokaryotes > Archaea > Thermoproteota > Metallosphaera)
Derived from the reference map by orthology, which does not show that the pathway is active here.
Class: Metabolism > Xenobiotics biodegradation and metabolism

[Reactions]
  2,5-Dichloro-carboxymethylenebut-2-en-4-olide => 2,5-Dichloro-4-oxohex-2-enedioate. 2,5-Dichloro-carboxymethylenebut-2-en-4-olide + H2O <=> 2,5-Dichloro-4-oxohex-2-enedioate (R06835, EC 3.1.1.45). Catalysed by carboxymethylenebutenolidase: GWK48_00280.
  Chloroacetic acid => Glycolate. Chloroacetic acid + H2O <=> Glycolate + Hydrochloric acid (R05287, EC 3.8.1.2). Catalysed by 2-haloacid dehalogenase: GWK48_09915.
  cis-2-Chloro-4-carboxymethylenebut-2-en-1,4-olide => 2-Chloromaleylacetate. cis-2-Chloro-4-carboxymethylenebut-2-en-1,4-olide + H2O <=> 2-Chloromaleylacetate (R05511, EC 3.1.1.45). Catalysed by carboxymethylenebutenolidase: GWK48_00280.
  trans-4-Carboxymethylenebut-2-en-4-olide => 2-Maleylacetate. trans-4-Carboxymethylenebut-2-en-4-olide + H2O <=> 2-Maleylacetate (R06838, EC 3.1.1.45). Catalysed by carboxymethylenebutenolidase: GWK48_00280.
  cis-4-Carboxymethylenebut-2-en-4-olide => 2-Maleylacetate. cis-4-Carboxymethylenebut-2-en-4-olide + H2O <=> 2-Maleylacetate (R03893, EC 3.1.1.45). Catalysed by carboxymethylenebutenolidase: GWK48_00280.
  Protoanemonin => cis-Acetylacrylate. Protoanemonin + H2O <=> cis-Acetylacrylate (R05510, EC 3.1.1.45). Catalysed by carboxymethylenebutenolidase: GWK48_00280.
  2,3,5-Trichlorodienelactone => 2,3,5-Trichloromaleylacetate. 2,3,5-Trichlorodienelactone + H2O <=> 2,3,5-Trichloromaleylacetate (R09136, EC 3.1.1.45). Catalysed by carboxymethylenebutenolidase: GWK48_00280.
